Organism: Actinopolyspora lacussalsi subsp. righensis. Proteins placed by automatic annotation (unreviewed entries).

Member: cytochrome-c oxidase (EC 7.1.1.9). Genes: SAMN04487904_104278 (A0A1I6ZET8), SAMN04487904_107217 (A0A1I7AM70)
  4 Fe(II)-[cytochrome c] + O2 + 8 H(+)(in) = 4 Fe(III)-[cytochrome c] + 2 H2O + 4 H(+)(out) [RHEA:11436]

Pathway: oxidative phosphorylation (energy metabolism) in Actinopolyspora lacussalsi subsp. righensis.
